N(7)-methylguanine-tRNA biosynthesis in Aerococcus sanguinicola

Class: tRNA modification. Proteins placed by automatic annotation (unreviewed entries).

Member: tRNA (guanine(46)-N(7))-methyltransferase (EC 2.1.1.33). Genes: trmB (AWM72_06790, A0A0X8FBV2)
  guanosine(46) in tRNA + S-adenosyl-L-methionine = N(7)-methylguanosine(46) in tRNA + S-adenosyl-L-homocysteine [RHEA:42708]
